Glycerol fermentation in Coccidioides immitis RS

Class: Polyol metabolism. Proteins placed by automatic annotation (unreviewed entries).

Sub-pathway: glycerone phosphate from glycerol (oxidative route)
Step 2 of 2: glycerone kinase (EC 2.7.1.29); triokinase (EC 2.7.1.28). Genes: CIMG_09296 (J3K221)
  dihydroxyacetone + ATP = dihydroxyacetone phosphate + ADP + H(+) [RHEA:15773]
  D-glyceraldehyde + ATP = D-glyceraldehyde 3-phosphate + ADP + H(+) [RHEA:13941]
